Organism: Daucus carota
Source: MapMan bin assignment (PLAZA 5.0)

Genes assigned to this bin (5):
DCAR_006675, DCAR_002355, DCAR_000306, DCAR_024200, DCAR_028970

MapMan bin: External stimuli response > symbiont > symbiosis signalling pathway > calcium cation channel (DMI1/Pollux/Castor)
Identifier: 26.10.1.4
Parent bin: External stimuli response > symbiont > symbiosis signalling pathway
